Vitamin B6 metabolism - Kushneria phosphatilytica
KEGG pathway kuy00750
Organism: Kushneria phosphatilytica (Prokaryotes > Bacteria > other Gammaproteobacteria > Kushneria)
Derived from the reference map by orthology, which does not show that the pathway is active here.
Class: Metabolism > Metabolism of cofactors and vitamins

[Pyridoxal phosphate biosynthesis, erythrose-4P => pyridoxal-P (module M00124, partly present)]
1. D-Erythrose 4-phosphate <=> 4-Phospho-D-erythronate. Reaction R01825. No gene is listed for this step.
2. 4-Phospho-D-erythronate <=> 2-Oxo-3-hydroxy-4-phosphobutanoate. 4-Phospho-D-erythronate + NAD+ <=> 2-Oxo-3-hydroxy-4-phosphobutanoate + NADH + H+ (R04210, EC 1.1.1.290). Catalysed by erythronate-4-phosphate dehydrogenase: pdxB (FY550_10905).
3. 2-Oxo-3-hydroxy-4-phosphobutanoate <=> O-Phospho-4-hydroxy-L-threonine. O-Phospho-4-hydroxy-L-threonine + 2-Oxoglutarate <=> 2-Oxo-3-hydroxy-4-phosphobutanoate + L-Glutamate (R05085, EC 2.6.1.52). Catalysed by phosphoserine aminotransferase: serC (FY550_09800).
4. O-Phospho-4-hydroxy-L-threonine => 2-Amino-3-oxo-4-phosphonooxybutyrate. O-Phospho-4-hydroxy-L-threonine + NAD+ <=> 2-Amino-3-oxo-4-phosphonooxybutyrate + NADH + H+ (R05681, EC 1.1.1.262). Catalysed by 4-hydroxythreonine-4-phosphate dehydrogenase: pdxA (FY550_05170), FY550_05840.
5. 2-Amino-3-oxo-4-phosphonooxybutyrate => 3-Amino-2-oxopropyl phosphate. 2-Amino-3-oxo-4-phosphonooxybutyrate <=> 3-Amino-2-oxopropyl phosphate + CO2 (R07406, EC 1.1.1.262). Catalysed by 4-hydroxythreonine-4-phosphate dehydrogenase: pdxA, FY550_05840.
6. 3-Amino-2-oxopropyl phosphate => Pyridoxine phosphate. 3-Amino-2-oxopropyl phosphate + 1-Deoxy-D-xylulose 5-phosphate <=> Pyridoxine phosphate + Orthophosphate + 2 H2O (R05838, EC 2.6.99.2). Catalysed by pyridoxine 5-phosphate synthase: pdxJ (FY550_07570).
7. Pyridoxine phosphate => Pyridoxal phosphate. Pyridoxine phosphate + Oxygen <=> Hydrogen peroxide + Pyridoxal phosphate (R00278, EC 1.4.3.5). Catalysed by pyridoxamine 5'-phosphate oxidase: pdxH (FY550_08085).

[Further reactions]
- O-Phospho-4-hydroxy-L-threonine => 4-Hydroxy-L-threonine. O-Phospho-4-hydroxy-L-threonine + H2O <=> 4-Hydroxy-L-threonine + Orthophosphate (R05086, EC 4.2.3.1). Catalysed by threonine synthase: FY550_13395.
- Pyridoxine <=> Pyridoxal. Pyridoxine + NADP+ <=> Pyridoxal + NADPH + H+ (R01708, EC 1.1.1.65). Catalysed by pyridoxine 4-dehydrogenase: FY550_04500.
- Pyridoxal => Pyridoxal phosphate. ATP + Pyridoxal <=> ADP + Pyridoxal phosphate (R00174, EC 2.7.1.35). Catalysed by pyridoxine kinase: pdxY (FY550_16555).
- Pyridoxal phosphate => Pyridoxal. Pyridoxal phosphate + H2O <=> Pyridoxal + Orthophosphate (R00173, EC 3.1.3.74). Catalysed by sugar-phosphatase / pyridoxal phosphatase: FY550_06035.
- Pyridoxine <=> Pyridoxal. Pyridoxine + Oxygen <=> Pyridoxal + Hydrogen peroxide (R01711, EC 1.4.3.5). Catalysed by pyridoxamine 5'-phosphate oxidase: pdxH.
- Pyridoxine => Pyridoxine phosphate. ATP + Pyridoxine <=> ADP + Pyridoxine phosphate (R01909, EC 2.7.1.35). Catalysed by pyridoxine kinase: pdxY.
- Pyridoxine phosphate => Pyridoxine. Pyridoxine + Orthophosphate <=> Pyridoxine phosphate + H2O (R01911, EC 3.1.3.74). Catalysed by sugar-phosphatase / pyridoxal phosphatase: FY550_06035.
- Pyridoxamine phosphate => Pyridoxal phosphate. Pyridoxamine phosphate + H2O + Oxygen <=> Pyridoxal phosphate + Ammonia + Hydrogen peroxide (R00277, EC 1.4.3.5). Catalysed by pyridoxamine 5'-phosphate oxidase: pdxH.
- Pyridoxamine <=> Pyridoxal. Pyridoxamine + H2O + Oxygen <=> Pyridoxal + Ammonia + Hydrogen peroxide (R01710, EC 1.4.3.5). Catalysed by pyridoxamine 5'-phosphate oxidase: pdxH.
- Pyridoxamine => Pyridoxamine phosphate. ATP + Pyridoxamine <=> ADP + Pyridoxamine phosphate (R02493, EC 2.7.1.35). Catalysed by pyridoxine kinase: pdxY.
